XMP biosynthesis via salvage pathway in Secundilactobacillus silagincola

Class: Purine metabolism. Proteins placed by automatic annotation (unreviewed entries).

Sub-pathway: XMP from xanthine
Step 1 of 1: xanthine phosphoribosyltransferase (EC 2.4.2.22). Genes: xpt (IWT5_01944, A0A1Z5J4P1)
  XMP + diphosphate = xanthine + 5-phospho-alpha-D-ribose 1-diphosphate [RHEA:10800]
